Organism: Actinidia chinensis
Source: MapMan bin assignment (PLAZA 5.0)

Genes assigned to this bin (5):
Actinidia34985, Actinidia39216, Actinidia19051, Actinidia34983, Actinidia19053

MapMan bin: Solute transport > primary active transport > ABC superfamily > ABC2 family > subfamily ABCA transporter
Identifier: 24.1.3.2.1
Parent bin: Solute transport > primary active transport > ABC superfamily > ABC2 family
